Na+-translocating NADH dehydrogenase in Zhouia spongiae HN-Y44

Genome GCF_022760175.1 (Bacteroidota); 6 of 7 orthologous groups present.

- NqrA, Na+-transporting NADH:ubiquinone oxidoreductase, subunit NqrA (COG1726; EC 7.2.1.1): MQE36_RS09520 (WP_242935747.1, 447 aa)
- NqrB, Na+-transporting NADH:ubiquinone oxidoreductase, subunit NqrB (COG1805; EC 7.2.1.1): MQE36_RS09525 (WP_242935748.1, 385 aa)
- NqrC, Na+-transporting NADH:ubiquinone oxidoreductase, subunit NqrC (COG2869; EC 7.2.1.1): MQE36_RS09530 (WP_242935749.1, 240 aa)
- NqrD, Na+-transporting NADH:ubiquinone oxidoreductase, subunit NqrD (COG1347; EC 7.2.1.1): MQE36_RS09535 (WP_242935750.1, 240 aa)
- NqrE, Na+-transporting NADH:ubiquinone oxidoreductase, subunit NqrE (COG2209; EC 7.2.1.1): MQE36_RS09540 (WP_242935751.1, 204 aa)
- NqrF, Na+-transporting NADH:ubiquinone oxidoreductase, subunit NqrF (COG2871; EC 7.2.1.1): MQE36_RS09545 (WP_242935752.1, 430 aa)
Not found in this genome: NqrM (COG2991)
